Peptidoglycan recycling in Phormidium tenue NIES-30

Class: Cell wall biogenesis. Proteins placed by automatic annotation (unreviewed entries).

Member: anhydro-N-acetylmuramic acid kinase (EC 2.7.1.170). Genes: anmK (NIES30_10175, A0A1U7J668)
  1,6-anhydro-N-acetyl-beta-muramate + ATP + H2O = N-acetyl-D-muramate 6-phosphate + ADP + H(+) [RHEA:24952]
